IMP biosynthesis via de novo pathway in Periweissella cryptocerci

Class: Purine metabolism. Proteins placed by automatic annotation (unreviewed entries).

Sub-pathway: IMP from 5-formamido-1-(5-phospho-D-ribosyl)imidazole-4-carboxamide
Step 1 of 1: IMP cyclohydrolase (EC 3.5.4.10); phosphoribosylaminoimidazolecarboxamide formyltransferase (EC 2.1.2.3). Genes: purH (EQG49_02965, A0A4P6YS31)
  IMP + H2O = 5-formamido-1-(5-phospho-D-ribosyl)imidazole-4-carboxamide [RHEA:18445]
  (6R)-10-formyltetrahydrofolate + 5-amino-1-(5-phospho-beta-D-ribosyl)imidazole-4-carboxamide = 5-formamido-1-(5-phospho-D-ribosyl)imidazole-4-carboxamide + (6S)-5,6,7,8-tetrahydrofolate [RHEA:22192]

Sub-pathway: N(1)-(5-phospho-D-ribosyl)glycinamide from 5-phospho-alpha-D-ribose 1-diphosphate
Step 1 of 2: amidophosphoribosyltransferase (EC 2.4.2.14). Genes: purF (EQG49_02980, A0A4P6YS63)
  5-phospho-beta-D-ribosylamine + L-glutamate + diphosphate = 5-phospho-alpha-D-ribose 1-diphosphate + L-glutamine + H2O [RHEA:14905]
Step 2 of 2: phosphoribosylamine--glycine ligase (EC 6.3.4.13). Genes: purD (EQG49_02960, A0A4P6YS37)
  5-phospho-beta-D-ribosylamine + glycine + ATP = N(1)-(5-phospho-beta-D-ribosyl)glycinamide + ADP + phosphate + H(+) [RHEA:17453]

Sub-pathway: N(2)-formyl-N(1)-(5-phospho-D-ribosyl)glycinamide from N(1)-(5-phospho-D-ribosyl)glycinamide (10-formyl THF route)
Step 1 of 1: phosphoribosylglycinamide formyltransferase 1 (EC 2.1.2.2). Genes: purN (EQG49_02970, A0A4P6YS40)
  N(1)-(5-phospho-beta-D-ribosyl)glycinamide + (6R)-10-formyltetrahydrofolate = N(2)-formyl-N(1)-(5-phospho-beta-D-ribosyl)glycinamide + (6S)-5,6,7,8-tetrahydrofolate + H(+) [RHEA:15053]

Sub-pathway: 5-amino-1-(5-phospho-D-ribosyl)imidazole from N(2)-formyl-N(1)-(5-phospho-D-ribosyl)glycinamide
Step 1 of 2: phosphoribosylformylglycinamidine synthase (EC 6.3.5.3). Genes: purS (EQG49_02995, A0A4P6YS38), purL (EQG49_02985, A0A4P6YS90)
  N(2)-formyl-N(1)-(5-phospho-beta-D-ribosyl)glycinamide + L-glutamine + ATP + H2O = 2-formamido-N(1)-(5-O-phospho-beta-D-ribosyl)acetamidine + L-glutamate + ADP + phosphate + H(+) [RHEA:17129]
Step 1 of 2: phosphoribosylformylglycinamidine synthase (EC 6.3.5.3); glutaminase (EC 3.5.1.2). Genes: purQ (EQG49_02990, A0A4P6YSA2)
  N(2)-formyl-N(1)-(5-phospho-beta-D-ribosyl)glycinamide + L-glutamine + ATP + H2O = 2-formamido-N(1)-(5-O-phospho-beta-D-ribosyl)acetamidine + L-glutamate + ADP + phosphate + H(+) [RHEA:17129]
  L-glutamine + H2O = L-glutamate + NH4(+) [RHEA:15889]
Step 2 of 2: phosphoribosylformylglycinamidine cyclo-ligase (EC 6.3.3.1). Genes: purM (EQG49_02975, A0A4P6YS85)
  2-formamido-N(1)-(5-O-phospho-beta-D-ribosyl)acetamidine + ATP = 5-amino-1-(5-phospho-beta-D-ribosyl)imidazole + ADP + phosphate + H(+) [RHEA:23032]

Sub-pathway: 5-amino-1-(5-phospho-D-ribosyl)imidazole-4-carboxylate from 5-amino-1-(5-phospho-D-ribosyl)imidazole (N5-CAIR route)
Step 1 of 2: 5-(carboxyamino)imidazole ribonucleotide synthase (EC 6.3.4.18). Genes: purK (EQG49_03005, A0A4P6YS79)
  5-amino-1-(5-phospho-beta-D-ribosyl)imidazole + hydrogencarbonate + ATP = 5-carboxyamino-1-(5-phospho-D-ribosyl)imidazole + ADP + phosphate + 2 H(+) [RHEA:19317]
Step 2 of 2: 5-(carboxyamino)imidazole ribonucleotide mutase (EC 5.4.99.18). Genes: purE (EQG49_03010, A0A4P6YS46)
  5-carboxyamino-1-(5-phospho-D-ribosyl)imidazole + H(+) = 5-amino-1-(5-phospho-D-ribosyl)imidazole-4-carboxylate [RHEA:13193]

Sub-pathway: 5-amino-1-(5-phospho-D-ribosyl)imidazole-4-carboxamide from 5-amino-1-(5-phospho-D-ribosyl)imidazole-4-carboxylate
Step 1 of 2: phosphoribosylaminoimidazolesuccinocarboxamide synthase (EC 6.3.2.6). Genes: purC (EQG49_03000, A0A4V1AIH2)
  5-amino-1-(5-phospho-D-ribosyl)imidazole-4-carboxylate + L-aspartate + ATP = (2S)-2-[5-amino-1-(5-phospho-beta-D-ribosyl)imidazole-4-carboxamido]succinate + ADP + phosphate + 2 H(+) [RHEA:22628]
Step 2 of 2: adenylosuccinate lyase (EC 4.3.2.2). Genes: purB (EQG49_02135, A0A4P6YRT9)
  N(6)-(1,2-dicarboxyethyl)-AMP = fumarate + AMP [RHEA:16853]
  (2S)-2-[5-amino-1-(5-phospho-beta-D-ribosyl)imidazole-4-carboxamido]succinate = 5-amino-1-(5-phospho-beta-D-ribosyl)imidazole-4-carboxamide + fumarate [RHEA:23920]
